flavonoid biosynthesis

Organism: Hordeum vulgare subsp. vulgare
Source: BarleyCyc enzyme list, placed on PMN pathways by enzyme name (computationally predicted pathway/genome database)

Reaction steps:
1. 4-coumarate + coenzyme A + ATP => (E)-4-coumaroyl-CoA + AMP + diphosphate (EC 6.2.1.12; 4-COUMARATE--COA-LIGASE-RXN)
   enzyme: 4-coumarate--CoA ligase, encoded by HORVU.MOREX.r3.2HG0119830, HORVU.MOREX.r3.4HG0400840, HORVU.MOREX.r3.5HG0504670, HORVU.MOREX.r3.5HG0504700, HORVU.MOREX.r3.5HG0505490, HORVU.MOREX.r3.7HG0740440, HORVU.MOREX.r3.4HG0410340, HORVU.MOREX.r3.3HG0329220, HORVU.MOREX.r3.6HG0570040, HORVU.MOREX.r3.4HG0341970, HORVU.MOREX.r3.6HG0606110, HORVU.MOREX.r3.2HG0207130, HORVU.MOREX.r3.2HG0215760
2. 3 H+ + (E)-4-coumaroyl-CoA + 3 malonyl-CoA => naringenin chalcone + 3 CO2 + 4 coenzyme A (EC 2.3.1.74; NARINGENIN-CHALCONE-SYNTHASE-RXN)
   enzyme: naringenin-chalcone synthase, encoded by HORVU.MOREX.r3.1HG0005200, HORVU.MOREX.r3.1HG0005220, HORVU.MOREX.r3.1HG0005230, HORVU.MOREX.r3.1HG0005240, HORVU.MOREX.r3.1HG0005250, HORVU.MOREX.r3.1HG0005260, HORVU.MOREX.r3.1HG0005270, HORVU.MOREX.r3.1HG0044660, HORVU.MOREX.r3.1HG0089780, HORVU.MOREX.r3.1HG0065750, HORVU.MOREX.r3.2HG0099060, HORVU.MOREX.r3.2HG0099970, HORVU.MOREX.r3.2HG0207200, HORVU.MOREX.r3.3HG0224500
3. naringenin chalcone => (2S)-naringenin (EC 5.5.1.6; APIGNAR-RXN)
   enzyme: Chalcone isomerase, encoded by HORVU.MOREX.r3.2HG0133020, HORVU.MOREX.r3.1HG0000490, HORVU.MOREX.r3.5HG0525800, HORVU.MOREX.r3.7HG0662560, HORVU.MOREX.r3.6HG0620340, HORVU.MOREX.r3.5HG0464380
4. (2S)-naringenin + 2-oxoglutarate + dioxygen => (+)-dihydrokaempferol + succinate + CO2 (EC 1.14.11.9; NARINGENIN-3-DIOXYGENASE-RXN)
   no enzyme is linked to this step in the database
5. 4 H+ + (E)-4-coumaroyl-CoA + 3 malonyl-CoA + NADPH => isoliquiritigenin + 4 coenzyme A + 3 CO2 + NADP+ + H2O (EC 2.3.1.170; RXN-3142)
   no enzyme is linked to this step in the database
   follows step 1

Genes (33): HORVU.MOREX.r3.2HG0119830, HORVU.MOREX.r3.4HG0400840, HORVU.MOREX.r3.5HG0504670, HORVU.MOREX.r3.5HG0504700, HORVU.MOREX.r3.5HG0505490, HORVU.MOREX.r3.7HG0740440, HORVU.MOREX.r3.4HG0410340, HORVU.MOREX.r3.3HG0329220, HORVU.MOREX.r3.6HG0570040, HORVU.MOREX.r3.4HG0341970, HORVU.MOREX.r3.6HG0606110, HORVU.MOREX.r3.2HG0207130, HORVU.MOREX.r3.2HG0215760, HORVU.MOREX.r3.1HG0005200, HORVU.MOREX.r3.1HG0005220, HORVU.MOREX.r3.1HG0005230, HORVU.MOREX.r3.1HG0005240, HORVU.MOREX.r3.1HG0005250, HORVU.MOREX.r3.1HG0005260, HORVU.MOREX.r3.1HG0005270, HORVU.MOREX.r3.1HG0044660, HORVU.MOREX.r3.1HG0089780, HORVU.MOREX.r3.1HG0065750, HORVU.MOREX.r3.2HG0099060, HORVU.MOREX.r3.2HG0099970, HORVU.MOREX.r3.2HG0207200, HORVU.MOREX.r3.3HG0224500, HORVU.MOREX.r3.2HG0133020, HORVU.MOREX.r3.1HG0000490, HORVU.MOREX.r3.5HG0525800, HORVU.MOREX.r3.7HG0662560, HORVU.MOREX.r3.6HG0620340, HORVU.MOREX.r3.5HG0464380

Identifier: PWY1F-FLAVSYN
Synonyms: flavonoid biosynthesis
Pathway class: Flavonoid Biosynthesis
Linked pathways: 4-coumarate -> phenylpropanoid biosynthesis, initial reactions; (+)-dihydrokaempferol -> flavonol biosynthesis -> leucopelargonidin and leucocyanidin biosynthesis
Evidence in the reference record: experimental
References: PMID 10536025

Summary (from the reference record of this pathway):
Flavonoids are secondary metabolites formed from phenylpropanoid and fatty acid derivatives and have important functions, acting as UV-B protectors [PMID 11724379], attractors of pollinators and seed dispersers, insect feeding attractors, anti-feedants, signal molecules in legume-rhizobium bacteria interactions [PMID 3738520], and fungicides. Flavonoids have also received a lot of attention due to their effect of human health. In some plant species, flavonoids are required for fertility, but this is not the case in Arabidopsis [PMID 8672888]. Biosynthesis is thought to occur in the cytoplasm through enzymes that are associated with the endoplasmatic reticulum membranes [PMID 3321063] where the enzymes form a large, macromolecular complex [PMID 10536025]. The structure of the major flavonoids in Arabidopsis have recently been described [PMID 10514319]. Under greenhouse conditions, only kaempferol glycosides accumulate in Arabidopsis. With higher UV exposure, quercetin metabolites can be detected as well [PMID 10514319]. Most flavonoids accumulate in the vacuole, the cuticular wax and in the cell wall [PMID 10975502]. Flavonoids constitute a relatively diverse family of aromatic molecules that are derived from Phenylalanine and malonyl-coenzyme A (CoA; via the fatty acidic pathway). [PMID 11402179] There are six major subgroups found in most higher plants: the chalcones, flavones, flavonols, flavandiols, anthocyanins, and condensed tannins (proanthocyanidins); a seventh group, the aurones, are not ubiquitos. Isoflavonoids are found mostly in legumes but also in a small number of non-legume plants and another specialized form of flavonoids, the phlobaphenes (monomers: 3-deoxyanthocyanins), have been detected in only a few species so far. Stilbenes, closely related to flavonoids, are synthesized by yet another group of unrelated species.
